Ribosome - Bacillus rossius redtenbacheri
KEGG pathway bror03010
Organism: Bacillus rossius redtenbacheri (Eukaryotes > Animals > Insects > other Insecta)
Projected from a reference pathway through KEGG orthologs, so not all of it need apply to this organism.
Class: Genetic Information Processing > Translation

[Genes]
- 134543793: small subunit 18S ribosomal RNA [K01979]
- 134543798: small subunit 18S ribosomal RNA [K01979]
- 134543799: small subunit 18S ribosomal RNA [K01979]
- 134543803: small subunit 18S ribosomal RNA [K01979]
- 134543804: small subunit 18S ribosomal RNA [K01979]
- 134543812: small subunit 18S ribosomal RNA [K01979]
- 134543813: small subunit 18S ribosomal RNA [K01979]
- 134543867: small subunit 18S ribosomal RNA [K01979]
- 134543868: small subunit 18S ribosomal RNA [K01979]
- 134543911: small subunit 18S ribosomal RNA [K01979]
- 134543917: small subunit 18S ribosomal RNA [K01979]
- 134543922: small subunit 18S ribosomal RNA [K01979]
- 134543923: small subunit 18S ribosomal RNA [K01979]
- 134543988: small subunit 18S ribosomal RNA [K01979]
- 134544041: small subunit 18S ribosomal RNA [K01979]
- 134544104: small subunit 18S ribosomal RNA [K01979]
- 134544105: small subunit 18S ribosomal RNA [K01979]
- 134544109: small subunit 18S ribosomal RNA [K01979]
- 134544177: small subunit 18S ribosomal RNA [K01979]
- 134544180: small subunit 18S ribosomal RNA [K01979]
- 134544183: small subunit 18S ribosomal RNA [K01979]
- 134544202: small subunit 18S ribosomal RNA [K01979]
- 134544205: small subunit 18S ribosomal RNA [K01979]
- 134544210: small subunit 18S ribosomal RNA [K01979]
- 134544211: small subunit 18S ribosomal RNA [K01979]
- 134544229: small subunit 18S ribosomal RNA [K01979]
- 134544232: small subunit 18S ribosomal RNA [K01979]
- 134544235: small subunit 18S ribosomal RNA [K01979]
- 134544312: small subunit 18S ribosomal RNA [K01979]
- 134544372: small subunit 18S ribosomal RNA [K01979]
- 134544375: small subunit 18S ribosomal RNA [K01979]
- 134544385: small subunit 18S ribosomal RNA [K01979]
- 134544422: small subunit 18S ribosomal RNA [K01979]
- 134544426: small subunit 18S ribosomal RNA [K01979]
- 134544429: small subunit 18S ribosomal RNA [K01979]
- 134544432: small subunit 18S ribosomal RNA [K01979]
- 134544435: small subunit 18S ribosomal RNA [K01979]
- 134544438: small subunit 18S ribosomal RNA [K01979]
- 134544441: small subunit 18S ribosomal RNA [K01979]
- 134544444: small subunit 18S ribosomal RNA [K01979]
- 134544447: small subunit 18S ribosomal RNA [K01979]
- 134544450: small subunit 18S ribosomal RNA [K01979]
- 134544452: small subunit 18S ribosomal RNA [K01979]
- 134544455: small subunit 18S ribosomal RNA [K01979]
- 134544503: small subunit 18S ribosomal RNA [K01979]
- 134544506: small subunit 18S ribosomal RNA [K01979]
- 134544570: small subunit 18S ribosomal RNA [K01979]
- 134544573: small subunit 18S ribosomal RNA [K01979]
- 134544576: small subunit 18S ribosomal RNA [K01979]
- 134544580: small subunit 18S ribosomal RNA [K01979]
- 134544583: small subunit 18S ribosomal RNA [K01979]
- 134544586: small subunit 18S ribosomal RNA [K01979]
- 134544589: small subunit 18S ribosomal RNA [K01979]
- 134544606: small subunit 18S ribosomal RNA [K01979]
- 134544609: small subunit 18S ribosomal RNA [K01979]
- 134544612: small subunit 18S ribosomal RNA [K01979]
- 134544615: small subunit 18S ribosomal RNA [K01979]
- 134544617: small subunit 18S ribosomal RNA [K01979]
- 134544620: small subunit 18S ribosomal RNA [K01979]
- 134544675: small subunit 18S ribosomal RNA [K01979]
- 134544678: small subunit 18S ribosomal RNA [K01979]
- 134544682: small subunit 18S ribosomal RNA [K01979]
- 134544685: small subunit 18S ribosomal RNA [K01979]
- 134544731: small subunit 18S ribosomal RNA [K01979]
- 134544733: small subunit 18S ribosomal RNA [K01979]
- 134544736: small subunit 18S ribosomal RNA [K01979]
- 134544739: small subunit 18S ribosomal RNA [K01979]
- 134544742: small subunit 18S ribosomal RNA [K01979]
- 134544745: small subunit 18S ribosomal RNA [K01979]
- 134544748: small subunit 18S ribosomal RNA [K01979]
- 134544767: small subunit 18S ribosomal RNA [K01979]
- 134544772: small subunit 18S ribosomal RNA [K01979]
- 134544775: small subunit 18S ribosomal RNA [K01979]
- 134544836: small subunit 18S ribosomal RNA [K01979]
- 134544886: small subunit 18S ribosomal RNA [K01979]
- 134544889: small subunit 18S ribosomal RNA [K01979]
- 134544893: small subunit 18S ribosomal RNA [K01979]
- 134544896: small subunit 18S ribosomal RNA [K01979]
- 134544926: small subunit 18S ribosomal RNA [K01979]
- 134544929: small subunit 18S ribosomal RNA [K01979]
- 134544932: small subunit 18S ribosomal RNA [K01979]
- 134544934: small subunit 18S ribosomal RNA [K01979]
- 134544937: small subunit 18S ribosomal RNA [K01979]
- 134544992: small subunit 18S ribosomal RNA [K01979]
- 134545038: small subunit 18S ribosomal RNA [K01979]
- 134545046: small subunit 18S ribosomal RNA [K01979]
- 134545049: small subunit 18S ribosomal RNA [K01979]
- 134545052: small subunit 18S ribosomal RNA [K01979]
- 134545055: small subunit 18S ribosomal RNA [K01979]
- 134545064: small subunit 18S ribosomal RNA [K01979]
- 134545067: small subunit 18S ribosomal RNA [K01979]
- 134545070: small subunit 18S ribosomal RNA [K01979]
- 134545073: small subunit 18S ribosomal RNA [K01979]
- 134545075: small subunit 18S ribosomal RNA [K01979]
- 134545078: small subunit 18S ribosomal RNA [K01979]
- 134545081: small subunit 18S ribosomal RNA [K01979]
- 134545084: small subunit 18S ribosomal RNA [K01979]
- 134545095: small subunit 18S ribosomal RNA [K01979]
- 134545098: small subunit 18S ribosomal RNA [K01979]
- 134545120: small subunit 18S ribosomal RNA [K01979]
- 134545122: small subunit 18S ribosomal RNA [K01979]
- 134545125: small subunit 18S ribosomal RNA [K01979]
- 134545128: small subunit 18S ribosomal RNA [K01979]
- 134545133: small subunit 18S ribosomal RNA [K01979]
- 134545137: small subunit 18S ribosomal RNA [K01979]
- 134545140: small subunit 18S ribosomal RNA [K01979]
- 134545143: small subunit 18S ribosomal RNA [K01979]
- 134545157: small subunit 18S ribosomal RNA [K01979]
- 134545171: small subunit 18S ribosomal RNA [K01979]
- 134545174: small subunit 18S ribosomal RNA [K01979]
- 134545177: small subunit 18S ribosomal RNA [K01979]
- 134545180: small subunit 18S ribosomal RNA [K01979]
- 134545183: small subunit 18S ribosomal RNA [K01979]
- 134545186: small subunit 18S ribosomal RNA [K01979]
- 134545189: small subunit 18S ribosomal RNA [K01979]
- 134545192: small subunit 18S ribosomal RNA [K01979]
- 134545197: small subunit 18S ribosomal RNA [K01979]
- 134545200: small subunit 18S ribosomal RNA [K01979]
- 134545203: small subunit 18S ribosomal RNA [K01979]
- 134545213: small subunit 18S ribosomal RNA [K01979]
- 134545218: small subunit 18S ribosomal RNA [K01979]
- 134545221: small subunit 18S ribosomal RNA [K01979]
- 134545224: small subunit 18S ribosomal RNA [K01979]
- 134545226: small subunit 18S ribosomal RNA [K01979]
- 134545229: small subunit 18S ribosomal RNA [K01979]
- 134545232: small subunit 18S ribosomal RNA [K01979]
- 134545234: small subunit 18S ribosomal RNA [K01979]
- 134545237: small subunit 18S ribosomal RNA [K01979]
- 134545256: small subunit 18S ribosomal RNA [K01979]
- 134545259: small subunit 18S ribosomal RNA [K01979]
- 134545264: small subunit 18S ribosomal RNA [K01979]
- 134545267: small subunit 18S ribosomal RNA [K01979]
- 134545269: small subunit 18S ribosomal RNA [K01979]
- 134545272: small subunit 18S ribosomal RNA [K01979]
- 134545316: small subunit 18S ribosomal RNA [K01979]
- 134545319: small subunit 18S ribosomal RNA [K01979]
- 134545333: small subunit 18S ribosomal RNA [K01979]
- 134545336: small subunit 18S ribosomal RNA [K01979]
- 134545338: small subunit 18S ribosomal RNA [K01979]
- 134545340: small subunit 18S ribosomal RNA [K01979]
- 134545343: small subunit 18S ribosomal RNA [K01979]
- 134545346: small subunit 18S ribosomal RNA [K01979]
- 134545349: small subunit 18S ribosomal RNA [K01979]
- 134545353: small subunit 18S ribosomal RNA [K01979]
- 134545356: small subunit 18S ribosomal RNA [K01979]
- 134545359: small subunit 18S ribosomal RNA [K01979]
- 134545361: small subunit 18S ribosomal RNA [K01979]
- 134545364: small subunit 18S ribosomal RNA [K01979]
- 134545367: small subunit 18S ribosomal RNA [K01979]
- 134545369: small subunit 18S ribosomal RNA [K01979]
- 134545371: small subunit 18S ribosomal RNA [K01979]
- 134545375: small subunit 18S ribosomal RNA [K01979]
- 134545378: small subunit 18S ribosomal RNA [K01979]
- 134545380: small subunit 18S ribosomal RNA [K01979]
- 134545383: small subunit 18S ribosomal RNA [K01979]
- 134545386: small subunit 18S ribosomal RNA [K01979]
- 134545389: small subunit 18S ribosomal RNA [K01979]
- 134545392: small subunit 18S ribosomal RNA [K01979]
- 134545395: small subunit 18S ribosomal RNA [K01979]
- 134545401: small subunit 18S ribosomal RNA [K01979]
- 134545404: small subunit 18S ribosomal RNA [K01979]
- 134545429: small subunit 18S ribosomal RNA [K01979]
- 134545431: small subunit 18S ribosomal RNA [K01979]
- 134545433: small subunit 18S ribosomal RNA [K01979]
- 134545436: small subunit 18S ribosomal RNA [K01979]
- 134545440: small subunit 18S ribosomal RNA [K01979]
- 134545442: small subunit 18S ribosomal RNA [K01979]
- 134545447: small subunit 18S ribosomal RNA [K01979]
- 134545450: small subunit 18S ribosomal RNA [K01979]
- 134545453: small subunit 18S ribosomal RNA [K01979]
- 134545460: small subunit 18S ribosomal RNA [K01979]
- 134545463: small subunit 18S ribosomal RNA [K01979]
- 134545466: small subunit 18S ribosomal RNA [K01979]
- 134545469: small subunit 18S ribosomal RNA [K01979]
- 134545472: small subunit 18S ribosomal RNA [K01979]
- 134545475: small subunit 18S ribosomal RNA [K01979]
- 134545478: small subunit 18S ribosomal RNA [K01979]
- 134545481: small subunit 18S ribosomal RNA [K01979]
- 134545484: small subunit 18S ribosomal RNA [K01979]
- 134545487: small subunit 18S ribosomal RNA [K01979]
- 134545490: small subunit 18S ribosomal RNA [K01979]
- 134545494: small subunit 18S ribosomal RNA [K01979]
- 134545497: small subunit 18S ribosomal RNA [K01979]
- 134545499: small subunit 18S ribosomal RNA [K01979]
- 134545502: small subunit 18S ribosomal RNA [K01979]
- 134545504: small subunit 18S ribosomal RNA [K01979]
- 134545507: small subunit 18S ribosomal RNA [K01979]
- 134545510: small subunit 18S ribosomal RNA [K01979]
- 134545513: small subunit 18S ribosomal RNA [K01979]
- 134545516: small subunit 18S ribosomal RNA [K01979]
- 134545521: small subunit 18S ribosomal RNA [K01979]
- 134545524: small subunit 18S ribosomal RNA [K01979]
- 134545562: small subunit 18S ribosomal RNA [K01979]
- 134545564: small subunit 18S ribosomal RNA [K01979]
- 134545567: small subunit 18S ribosomal RNA [K01979]
- 134545570: small subunit 18S ribosomal RNA [K01979]
- 134545573: small subunit 18S ribosomal RNA [K01979]
- 134545574: small subunit 18S ribosomal RNA [K01979]
- 134545576: small subunit 18S ribosomal RNA [K01979]
- 134545579: small subunit 18S ribosomal RNA [K01979]
- 134545591: small subunit 18S ribosomal RNA [K01979]
- 134545593: small subunit 18S ribosomal RNA [K01979]
- 134545596: small subunit 18S ribosomal RNA [K01979]
- 134545598: small subunit 18S ribosomal RNA [K01979]
- 134545618: small subunit 18S ribosomal RNA [K01979]
- 134545621: small subunit 18S ribosomal RNA [K01979]
- 134545623: small subunit 18S ribosomal RNA [K01979]
- 134545626: small subunit 18S ribosomal RNA [K01979]
- 134545629: small subunit 18S ribosomal RNA [K01979]
- 134545632: small subunit 18S ribosomal RNA [K01979]
- 134545635: small subunit 18S ribosomal RNA [K01979]
- 134545667: small subunit 18S ribosomal RNA [K01979]
- 134545671: small subunit 18S ribosomal RNA [K01979]
- 134545683: small subunit 18S ribosomal RNA [K01979]
- 134545687: small subunit 18S ribosomal RNA [K01979]
- 134545690: small subunit 18S ribosomal RNA [K01979]
- 134545693: small subunit 18S ribosomal RNA [K01979]
- 134545696: small subunit 18S ribosomal RNA [K01979]
- 134545699: small subunit 18S ribosomal RNA [K01979]
- 134545714: small subunit 18S ribosomal RNA [K01979]
- 134545717: small subunit 18S ribosomal RNA [K01979]
- 134545720: small subunit 18S ribosomal RNA [K01979]
- 134545723: small subunit 18S ribosomal RNA [K01979]
- 134545727: small subunit 18S ribosomal RNA [K01979]
- 134545729: small subunit 18S ribosomal RNA [K01979]
- 134545732: small subunit 18S ribosomal RNA [K01979]
- 134545766: small subunit 18S ribosomal RNA [K01979]
- 134545768: small subunit 18S ribosomal RNA [K01979]
- 134545771: small subunit 18S ribosomal RNA [K01979]
- 134545774: small subunit 18S ribosomal RNA [K01979]
- 134545777: small subunit 18S ribosomal RNA [K01979]
- 134545780: small subunit 18S ribosomal RNA [K01979]
- 134545787: small subunit 18S ribosomal RNA [K01979]
- 134545792: small subunit 18S ribosomal RNA [K01979]
- 134545971: small subunit 18S ribosomal RNA [K01979]
- 134545976: small subunit 18S ribosomal RNA [K01979]
- 134545979: small subunit 18S ribosomal RNA [K01979]
- 134545985: small subunit 18S ribosomal RNA [K01979]
- 134545989: small subunit 18S ribosomal RNA [K01979]
- 134545992: small subunit 18S ribosomal RNA [K01979]
- 134545996: small subunit 18S ribosomal RNA [K01979]
- 134546053: small subunit 18S ribosomal RNA [K01979]
- 134546057: small subunit 18S ribosomal RNA [K01979]
- 134546059: small subunit 18S ribosomal RNA [K01979]
- 134546134: small subunit 18S ribosomal RNA [K01979]
- 134543794: large subunit 28S/25S ribosomal RNA [K01982]
- 134543796: large subunit 28S/25S ribosomal RNA [K01982]
- 134543800: large subunit 28S/25S ribosomal RNA [K01982]
- 134543805: large subunit 28S/25S ribosomal RNA [K01982]
- 134543810: large subunit 28S/25S ribosomal RNA [K01982]
- 134543814: large subunit 28S/25S ribosomal RNA [K01982]
- 134543869: large subunit 28S/25S ribosomal RNA [K01982]
- 134543912: large subunit 28S/25S ribosomal RNA [K01982]
- 134543918: large subunit 28S/25S ribosomal RNA [K01982]
- 134543924: large subunit 28S/25S ribosomal RNA [K01982]
- 134543989: large subunit 28S/25S ribosomal RNA [K01982]
- 134544042: large subunit 28S/25S ribosomal RNA [K01982]
- 134544106: large subunit 28S/25S ribosomal RNA [K01982]
- 134544110: large subunit 28S/25S ribosomal RNA [K01982]
- 134544181: large subunit 28S/25S ribosomal RNA [K01982]
- 134544184: large subunit 28S/25S ribosomal RNA [K01982]
- 134544200: large subunit 28S/25S ribosomal RNA [K01982]
- 134544203: large subunit 28S/25S ribosomal RNA [K01982]
- 134544206: large subunit 28S/25S ribosomal RNA [K01982]
- 134544208: large subunit 28S/25S ribosomal RNA [K01982]
- 134544212: large subunit 28S/25S ribosomal RNA [K01982]
- 134544233: large subunit 28S/25S ribosomal RNA [K01982]
- 134544236: large subunit 28S/25S ribosomal RNA [K01982]
- 134544313: large subunit 28S/25S ribosomal RNA [K01982]
- 134544373: large subunit 28S/25S ribosomal RNA [K01982]
- 134544376: large subunit 28S/25S ribosomal RNA [K01982]
- 134544386: large subunit 28S/25S ribosomal RNA [K01982]
- 134544423: large subunit 28S/25S ribosomal RNA [K01982]
- 134544427: large subunit 28S/25S ribosomal RNA [K01982]
- 134544430: large subunit 28S/25S ribosomal RNA [K01982]
- 134544433: large subunit 28S/25S ribosomal RNA [K01982]
- 134544436: large subunit 28S/25S ribosomal RNA [K01982]
- 134544439: large subunit 28S/25S ribosomal RNA [K01982]
- 134544442: large subunit 28S/25S ribosomal RNA [K01982]
- 134544445: large subunit 28S/25S ribosomal RNA [K01982]
- 134544448: large subunit 28S/25S ribosomal RNA [K01982]
- 134544453: large subunit 28S/25S ribosomal RNA [K01982]
- 134544456: large subunit 28S/25S ribosomal RNA [K01982]
- 134544504: large subunit 28S/25S ribosomal RNA [K01982]
- 134544507: large subunit 28S/25S ribosomal RNA [K01982]
- 134544571: large subunit 28S/25S ribosomal RNA [K01982]
- 134544574: large subunit 28S/25S ribosomal RNA [K01982]
- 134544577: large subunit 28S/25S ribosomal RNA [K01982]
- 134544584: large subunit 28S/25S ribosomal RNA [K01982]
- 134544587: large subunit 28S/25S ribosomal RNA [K01982]
- 134544590: large subunit 28S/25S ribosomal RNA [K01982]
- 134544607: large subunit 28S/25S ribosomal RNA [K01982]
- 134544610: large subunit 28S/25S ribosomal RNA [K01982]
- 134544613: large subunit 28S/25S ribosomal RNA [K01982]
- 134544618: large subunit 28S/25S ribosomal RNA [K01982]
- 134544621: large subunit 28S/25S ribosomal RNA [K01982]
- 134544673: large subunit 28S/25S ribosomal RNA [K01982]
- 134544676: large subunit 28S/25S ribosomal RNA [K01982]
- 134544679: large subunit 28S/25S ribosomal RNA [K01982]
- 134544683: large subunit 28S/25S ribosomal RNA [K01982]
- 134544686: large subunit 28S/25S ribosomal RNA [K01982]
- 134544732: large subunit 28S/25S ribosomal RNA [K01982]
- 134544740: large subunit 28S/25S ribosomal RNA [K01982]
- 134544743: large subunit 28S/25S ribosomal RNA [K01982]
- 134544746: large subunit 28S/25S ribosomal RNA [K01982]
- 134544749: large subunit 28S/25S ribosomal RNA [K01982]
- 134544768: large subunit 28S/25S ribosomal RNA [K01982]
- 134544773: large subunit 28S/25S ribosomal RNA [K01982]
- 134544776: large subunit 28S/25S ribosomal RNA [K01982]
- 134544838: large subunit 28S/25S ribosomal RNA [K01982]
- 134544887: large subunit 28S/25S ribosomal RNA [K01982]
- 134544891: large subunit 28S/25S ribosomal RNA [K01982]
- 134544894: large subunit 28S/25S ribosomal RNA [K01982]
- 134544927: large subunit 28S/25S ribosomal RNA [K01982]
- 134544930: large subunit 28S/25S ribosomal RNA [K01982]
- 134544935: large subunit 28S/25S ribosomal RNA [K01982]
- 134544938: large subunit 28S/25S ribosomal RNA [K01982]
- 134544993: large subunit 28S/25S ribosomal RNA [K01982]
- 134545039: large subunit 28S/25S ribosomal RNA [K01982]
- 134545050: large subunit 28S/25S ribosomal RNA [K01982]
- 134545053: large subunit 28S/25S ribosomal RNA [K01982]
- 134545056: large subunit 28S/25S ribosomal RNA [K01982]
- 134545065: large subunit 28S/25S ribosomal RNA [K01982]
- 134545071: large subunit 28S/25S ribosomal RNA [K01982]
- 134545076: large subunit 28S/25S ribosomal RNA [K01982]
- 134545079: large subunit 28S/25S ribosomal RNA [K01982]
- 134545086: large subunit 28S/25S ribosomal RNA [K01982]
- 134545096: large subunit 28S/25S ribosomal RNA [K01982]
- 134545102: large subunit 28S/25S ribosomal RNA [K01982]
- 134545123: large subunit 28S/25S ribosomal RNA [K01982]
- 134545126: large subunit 28S/25S ribosomal RNA [K01982]
- 134545134: large subunit 28S/25S ribosomal RNA [K01982]
- 134545138: large subunit 28S/25S ribosomal RNA [K01982]
- 134545141: large subunit 28S/25S ribosomal RNA [K01982]
- 134545144: large subunit 28S/25S ribosomal RNA [K01982]
- 134545178: large subunit 28S/25S ribosomal RNA [K01982]
- 134545184: large subunit 28S/25S ribosomal RNA [K01982]
- 134545187: large subunit 28S/25S ribosomal RNA [K01982]
- 134545193: large subunit 28S/25S ribosomal RNA [K01982]
- 134545198: large subunit 28S/25S ribosomal RNA [K01982]
- 134545201: large subunit 28S/25S ribosomal RNA [K01982]
- 134545204: large subunit 28S/25S ribosomal RNA [K01982]
- 134545214: large subunit 28S/25S ribosomal RNA [K01982]
- 134545227: large subunit 28S/25S ribosomal RNA [K01982]
- 134545233: large subunit 28S/25S ribosomal RNA [K01982]
- 134545238: large subunit 28S/25S ribosomal RNA [K01982]
- 134545257: large subunit 28S/25S ribosomal RNA [K01982]
- 134545265: large subunit 28S/25S ribosomal RNA [K01982]
- 134545270: large subunit 28S/25S ribosomal RNA [K01982]
- 134545273: large subunit 28S/25S ribosomal RNA [K01982]
- 134545317: large subunit 28S/25S ribosomal RNA [K01982]
- 134545320: large subunit 28S/25S ribosomal RNA [K01982]
- 134545337: large subunit 28S/25S ribosomal RNA [K01982]
- 134545341: large subunit 28S/25S ribosomal RNA [K01982]
- 134545344: large subunit 28S/25S ribosomal RNA [K01982]
- 134545347: large subunit 28S/25S ribosomal RNA [K01982]
- 134545350: large subunit 28S/25S ribosomal RNA [K01982]
- 134545354: large subunit 28S/25S ribosomal RNA [K01982]
- 134545357: large subunit 28S/25S ribosomal RNA [K01982]
- 134545362: large subunit 28S/25S ribosomal RNA [K01982]
- 134545365: large subunit 28S/25S ribosomal RNA [K01982]
- 134545368: large subunit 28S/25S ribosomal RNA [K01982]
- 134545372: large subunit 28S/25S ribosomal RNA [K01982]
- 134545376: large subunit 28S/25S ribosomal RNA [K01982]
- 134545384: large subunit 28S/25S ribosomal RNA [K01982]
- 134545387: large subunit 28S/25S ribosomal RNA [K01982]
- 134545390: large subunit 28S/25S ribosomal RNA [K01982]
- 134545393: large subunit 28S/25S ribosomal RNA [K01982]
- 134545396: large subunit 28S/25S ribosomal RNA [K01982]
- 134545402: large subunit 28S/25S ribosomal RNA [K01982]
- 134545405: large subunit 28S/25S ribosomal RNA [K01982]
- 134545434: large subunit 28S/25S ribosomal RNA [K01982]
- 134545437: large subunit 28S/25S ribosomal RNA [K01982]
- 134545443: large subunit 28S/25S ribosomal RNA [K01982]
- 134545448: large subunit 28S/25S ribosomal RNA [K01982]
- 134545451: large subunit 28S/25S ribosomal RNA [K01982]
- 134545454: large subunit 28S/25S ribosomal RNA [K01982]
- 134545461: large subunit 28S/25S ribosomal RNA [K01982]
- 134545464: large subunit 28S/25S ribosomal RNA [K01982]
- 134545467: large subunit 28S/25S ribosomal RNA [K01982]
- 134545470: large subunit 28S/25S ribosomal RNA [K01982]
- 134545473: large subunit 28S/25S ribosomal RNA [K01982]
- 134545476: large subunit 28S/25S ribosomal RNA [K01982]
- 134545485: large subunit 28S/25S ribosomal RNA [K01982]
- 134545488: large subunit 28S/25S ribosomal RNA [K01982]
- 134545491: large subunit 28S/25S ribosomal RNA [K01982]
- 134545495: large subunit 28S/25S ribosomal RNA [K01982]
- 134545505: large subunit 28S/25S ribosomal RNA [K01982]
- 134545508: large subunit 28S/25S ribosomal RNA [K01982]
- 134545511: large subunit 28S/25S ribosomal RNA [K01982]
- 134545514: large subunit 28S/25S ribosomal RNA [K01982]
- 134545522: large subunit 28S/25S ribosomal RNA [K01982]
- 134545525: large subunit 28S/25S ribosomal RNA [K01982]
- 134545565: large subunit 28S/25S ribosomal RNA [K01982]
- 134545568: large subunit 28S/25S ribosomal RNA [K01982]
- 134545571: large subunit 28S/25S ribosomal RNA [K01982]
- 134545577: large subunit 28S/25S ribosomal RNA [K01982]
- 134545594: large subunit 28S/25S ribosomal RNA [K01982]
- 134545619: large subunit 28S/25S ribosomal RNA [K01982]
- 134545624: large subunit 28S/25S ribosomal RNA [K01982]
- 134545627: large subunit 28S/25S ribosomal RNA [K01982]
- 134545630: large subunit 28S/25S ribosomal RNA [K01982]
- 134545633: large subunit 28S/25S ribosomal RNA [K01982]
- 134545672: large subunit 28S/25S ribosomal RNA [K01982]
- 134545684: large subunit 28S/25S ribosomal RNA [K01982]
- 134545688: large subunit 28S/25S ribosomal RNA [K01982]
- 134545691: large subunit 28S/25S ribosomal RNA [K01982]
- 134545694: large subunit 28S/25S ribosomal RNA [K01982]
- 134545697: large subunit 28S/25S ribosomal RNA [K01982]
- 134545700: large subunit 28S/25S ribosomal RNA [K01982]
- 134545715: large subunit 28S/25S ribosomal RNA [K01982]
- 134545718: large subunit 28S/25S ribosomal RNA [K01982]
- 134545721: large subunit 28S/25S ribosomal RNA [K01982]
- 134545724: large subunit 28S/25S ribosomal RNA [K01982]
- 134545730: large subunit 28S/25S ribosomal RNA [K01982]
- 134545769: large subunit 28S/25S ribosomal RNA [K01982]
- 134545772: large subunit 28S/25S ribosomal RNA [K01982]
- 134545775: large subunit 28S/25S ribosomal RNA [K01982]
- 134545782: large subunit 28S/25S ribosomal RNA [K01982]
- 134545788: large subunit 28S/25S ribosomal RNA [K01982]
- 134545793: large subunit 28S/25S ribosomal RNA [K01982]
- 134545977: large subunit 28S/25S ribosomal RNA [K01982]
- 134545990: large subunit 28S/25S ribosomal RNA [K01982]
- 134545997: large subunit 28S/25S ribosomal RNA [K01982]
- 134546054: large subunit 28S/25S ribosomal RNA [K01982]
- 134546060: large subunit 28S/25S ribosomal RNA [K01982]
- 134546135: large subunit 28S/25S ribosomal RNA [K01982]
- 134543792: 5.8S ribosomal RNA [K01986]
- 134543801: 5.8S ribosomal RNA [K01986]
- 134543919: 5.8S ribosomal RNA [K01986]
- 134543987: 5.8S ribosomal RNA [K01986]
- 134544040: 5.8S ribosomal RNA [K01986]
- 134544204: 5.8S ribosomal RNA [K01986]
- 134544207: 5.8S ribosomal RNA [K01986]
- 134544231: 5.8S ribosomal RNA [K01986]
- 134544311: 5.8S ribosomal RNA [K01986]
- 134544431: 5.8S ribosomal RNA [K01986]
- 134544572: 5.8S ribosomal RNA [K01986]
- 134544611: 5.8S ribosomal RNA [K01986]
- 134544619: 5.8S ribosomal RNA [K01986]
- 134544738: 5.8S ribosomal RNA [K01986]
- 134544741: 5.8S ribosomal RNA [K01986]
- 134544744: 5.8S ribosomal RNA [K01986]
- 134544747: 5.8S ribosomal RNA [K01986]
- 134544766: 5.8S ribosomal RNA [K01986]
- 134544892: 5.8S ribosomal RNA [K01986]
- 134545054: 5.8S ribosomal RNA [K01986]
- 134545077: 5.8S ribosomal RNA [K01986]
- 134545094: 5.8S ribosomal RNA [K01986]
- 134545173: 5.8S ribosomal RNA [K01986]
- 134545179: 5.8S ribosomal RNA [K01986]
- 134545196: 5.8S ribosomal RNA [K01986]
- 134545342: 5.8S ribosomal RNA [K01986]
- 134545348: 5.8S ribosomal RNA [K01986]
- 134545360: 5.8S ribosomal RNA [K01986]
- 134545363: 5.8S ribosomal RNA [K01986]
- 134545382: 5.8S ribosomal RNA [K01986]
- 134545388: 5.8S ribosomal RNA [K01986]
- 134545477: 5.8S ribosomal RNA [K01986]
- 134545483: 5.8S ribosomal RNA [K01986]
- 134545493: 5.8S ribosomal RNA [K01986]
- 134545622: 5.8S ribosomal RNA [K01986]
- 134545634: 5.8S ribosomal RNA [K01986]
- 134545692: 5.8S ribosomal RNA [K01986]
- 134545791: 5.8S ribosomal RNA [K01986]
- 134545970: 5.8S ribosomal RNA [K01986]
- mRpL1 (134533632): large subunit ribosomal protein L1 [K02863]
- mRpL10 (134540618): large subunit ribosomal protein L10 [K02864]
- RpL10Ab (134536745): large subunit ribosomal protein L10Ae [K02865]
- 134542314: large ribosomal subunit protein uL16 [K02866]
- mRpL11 (134530741): large subunit ribosomal protein L11 [K02867]
- RpL11 (134543172): large subunit ribosomal protein L11e [K02868]
- RpL12 (134541771): large subunit ribosomal protein L12e [K02870]
- mRpL13 (134540064): large ribosomal subunit protein uL13m [K02871]
- RpL13A (134537499): large subunit ribosomal protein L13Ae [K02872]
- RpL13 (134541776): large subunit ribosomal protein L13e [K02873]
- mRpL14 (134535541): large subunit ribosomal protein L14 [K02874]
- RpL14 (134536801): large subunit ribosomal protein L14e [K02875]
- mRpL15 (134540734): large subunit ribosomal protein L15 [K02876]
- RpL15 (134535202): large subunit ribosomal protein L15e [K02877]
- mRpL16 (134540133): large subunit ribosomal protein L16 [K02878]
- mRpL17 (134535131): large subunit ribosomal protein L17 [K02879]
- RpL17 (134535354): large subunit ribosomal protein L17e [K02880]
- mRpL18 (134530065): large subunit ribosomal protein L18 [K02881]
- RpL18A (134532773): large subunit ribosomal protein L18Ae [K02882]
- RpL18 (134542917): large subunit ribosomal protein L18e [K02883]
- RpL19 (134543334): large subunit ribosomal protein L19e [K02885]
- mRpL2 (134533736): large subunit ribosomal protein L2 [K02886]
- mRpL20 (134532018): large subunit ribosomal protein L20 [K02887]
- mRpL21 (134531694): large subunit ribosomal protein L21 [K02888]
- RpL21 (134537014): large subunit ribosomal protein L21e [K02889]
- mRpL22 (134537740): large subunit ribosomal protein L22 [K02890]
- 134540031: large subunit ribosomal protein L22e [K02891]
- mRpL23 (134535703): large subunit ribosomal protein L23 [K02892]
- RpL23A (134532716): large subunit ribosomal protein L23Ae [K02893]
- RpL23 (134533078): large subunit ribosomal protein L23e [K02894]
- mRpL24 (134540379): large subunit ribosomal protein L24 [K02895]
- RpL26 (134530782): large subunit ribosomal protein L26e [K02898]
- RpL27A (134536766): large subunit ribosomal protein L27Ae [K02900]
- RpL27 (134539690): large subunit ribosomal protein L27e [K02901]
- RpL28 (134541013): large subunit ribosomal protein L28e [K02903]
- mRpL3 (134538674): large subunit ribosomal protein L3 [K02906]
- mRpL30 (134541312): large subunit ribosomal protein L30 [K02907]
- RpL30 (134531862): large subunit ribosomal protein L30e [K02908]
- RpL31 (134539207): large subunit ribosomal protein L31e [K02910]
- mRpL32 (134528422): large subunit ribosomal protein L32 [K02911]
- RpL32 (134537710): large subunit ribosomal protein L32e [K02912]
- mRpL33 (134534358): large subunit ribosomal protein L33 [K02913]
- 134543094: large subunit ribosomal protein L34e [K02915]
- mRpL35 (134539727): large subunit ribosomal protein L35 [K02916]
- RpL35A (134542486): large subunit ribosomal protein L35Ae [K02917]
- RpL35 (134537430): large subunit ribosomal protein L35e [K02918]
- mRpL36 (134539489): large subunit ribosomal protein L36 [K02919]
- RpL36 (134536080): large subunit ribosomal protein L36e [K02920]
- RpL37A (134543319): large subunit ribosomal protein L37Ae [K02921]
- RpL37a (134533883): large subunit ribosomal protein L37e [K02922]
- RpL3 (134541247): large subunit ribosomal protein L3e [K02925]
- mRpL4 (134542038): large subunit ribosomal protein L4 [K02926]
- RpL40 (134533289): ubiquitin-large subunit ribosomal protein L40e [K02927]
- RpL36A (134531018): large subunit ribosomal protein L44e [K02929]
- RpL4 (134536124): large subunit ribosomal protein L4e [K02930]
- RpL6 (134532626): large subunit ribosomal protein L6e [K02934]
- mRpL12 (134537662): large subunit ribosomal protein L7/L12 [K02935]
- RpL7A (134527459): large subunit ribosomal protein L7Ae [K02936]
- RpL7 (134534058): large subunit ribosomal protein L7e [K02937]
- RpL8 (134537525): large subunit ribosomal protein L8e [K02938]
- mRpL9 (134539016): large subunit ribosomal protein L9 [K02939]
- RpL9 (134538076): large subunit ribosomal protein L9e [K02940]
- RpLP0 (134531853): large subunit ribosomal protein LP0 [K02941]
- RpLP1 (134532108): large subunit ribosomal protein LP1 [K02942]
- RpLP2 (134533067): large subunit ribosomal protein LP2 [K02943]
- RpS10b (134535730): small subunit ribosomal protein S10e [K02947]
- mRpS11 (134533018): small subunit ribosomal protein S11 [K02948]
- RpS11 (134540431): small subunit ribosomal protein S11e [K02949]
- 134534308: small subunit ribosomal protein S12 [K02950]
- RpS12 (134528111): small subunit ribosomal protein S12e [K02951]
- RpS13 (134528473): small subunit ribosomal protein S13e [K02953]
- mRpS14 (134532152): small subunit ribosomal protein S14 [K02954]
- 134539369: small subunit ribosomal protein S14e [K02955]
- bonsai (134530690): small subunit ribosomal protein S15 [K02956]
- 134532491: small subunit ribosomal protein S15Ae [K02957]
- RpS15 (134535182): small subunit ribosomal protein S15e [K02958]
- mRpS16 (134532857): small subunit ribosomal protein S16 [K02959]
- RpS16 (134539701): small subunit ribosomal protein S16e [K02960]
- mRpS17 (134539819): small subunit ribosomal protein S17 [K02961]
- RpS17 (134531313): small subunit ribosomal protein S17e [K02962]
- mRpS18C (134536577): small subunit ribosomal protein S18 [K02963]
- RpS18 (134537860): small subunit ribosomal protein S18e [K02964]
- 134539387: small subunit ribosomal protein S19e [K02966]
- mRpS2 (134537397): small subunit ribosomal protein S2 [K02967]
- RpS20 (134528100): small subunit ribosomal protein S20e [K02969]
- RpS23 (134541928): small subunit ribosomal protein S23e [K02973]
- RpS24 (134528044): small subunit ribosomal protein S24e [K02974]
- RpS26 (134533934): small subunit ribosomal protein S26e [K02976]
- RpS27 (134535988): small subunit ribosomal protein S27e [K02978]
- RpS2 (134531868): small subunit ribosomal protein S2e [K02981]
- RpS30 (134541509): small subunit ribosomal protein S30e [K02983]
- RpS3A (134540116): small subunit ribosomal protein S3Ae [K02984]
- RpS3 (134540842): small subunit ribosomal protein S3e [K02985]
- RpS4 (134538829): small subunit ribosomal protein S4e [K02987]
- mRpS5 (134536283): small subunit ribosomal protein S5 [K02988]
- 134538167: small subunit ribosomal protein S5e [K02989]
- mRpS6 (134537498): small subunit ribosomal protein S6 [K02990]
- RpS6 (134527527): small subunit ribosomal protein S6e [K02991]
- mRpS7 (134537682): small subunit ribosomal protein S7 [K02992]
- RpS7 (134528551): small subunit ribosomal protein S7e [K02993]
- RpS8 (134542234): small subunit ribosomal protein S8e [K02995]
- mRpS9 (134532768): small subunit ribosomal protein S9 [K02996]
- RpS9 (134537604): small subunit ribosomal protein S9e [K02997]
- sta (134537664): small subunit ribosomal protein SAe [K02998]
- 134542768: small ribosomal subunit protein RACK1-like [K14753]
- 134542855: small ribosomal subunit protein RACK1 [K14753]
- 134534993: large ribosomal subunit protein mL62 isoform X1 [K15033; EC 3.1.1.29]
- 134538680: aurora kinase A-interacting protein (small subunit ribosomal protein S38) [K16830]
- mRpS22 (134534820): small subunit ribosomal protein S22 [K17401]
- mRpS23 (134530801): small subunit ribosomal protein S23 [K17402]
- mRpS24 (134542966): small subunit ribosomal protein S24 [K17403]
- mRpS25 (134534791): small subunit ribosomal protein S25 [K17404]
- mRpS26 (134530365): small subunit ribosomal protein S26 [K17405]
- 134540014: small subunit ribosomal protein S27 [K17406]
- mRpS29 (134540378): small subunit ribosomal protein S29 [K17408]
- mRpS30 (134532698): small subunit ribosomal protein S30 [K17409]
- mRpS31 (134533087): small subunit ribosomal protein S31 [K17410]
- mRpS33 (134541300): small subunit ribosomal protein S33 [K17411]
- mRpS34 (134538291): small subunit ribosomal protein S34 [K17412]
- mRpS35 (134530347): small subunit ribosomal protein S35 [K17413]
- 134532558: small subunit ribosomal protein S36 [K17414]
- mRpL37 (134538357): large subunit ribosomal protein L37 [K17418]
- mRpL38 (134538378): large subunit ribosomal protein L38 [K17419]
- mRpL39 (134533294): large subunit ribosomal protein L39 [K17420]
- mRpL41 (134535121): large subunit ribosomal protein L41 [K17422]
- mRpL42 (134530213): large subunit ribosomal protein L42 [K17423]
- mRpL43 (134530694): large subunit ribosomal protein L43 [K17424]
- mRpL44 (134534915): large subunit ribosomal protein L44 [K17425; EC 3.1.26.-]
- mRpL46 (134533291): large subunit ribosomal protein L46 [K17427]
- mRpL47 (134533008): large subunit ribosomal protein L47 [K17428]
- mRpL48 (134530929): large subunit ribosomal protein L48 [K17429]
- mRpL49 (134534757): large subunit ribosomal protein L49 [K17430]
- mRpL50 (134527597): large subunit ribosomal protein L50 [K17431]
- mRpL51 (134530610): large subunit ribosomal protein L51 [K17432]
- mRpL52 (134546263): large subunit ribosomal protein L52 [K17433]
- mRpL54 (134532856): large subunit ribosomal protein L54 [K17435]
- mRpL55 (134535050): large subunit ribosomal protein L55 [K17436]
- 134530363: pentatricopeptide repeat domain-containing protein 3 (small subunit ribosomal protein S39) [K17659]
